Organism: Vagococcus silagei. Proteins placed by automatic annotation (unreviewed entries).

Member: D-alanine--D-alanine ligase (EC 6.3.2.4). Genes: ddl (ESZ54_06720, A0A4S3B416), ddl (ESZ54_06870, A0A4S3B5B6)
  2 D-alanine + ATP = D-alanyl-D-alanine + ADP + phosphate + H(+) [RHEA:11224]
Member: UDP-N-acetylmuramate dehydrogenase (EC 1.3.1.98). Genes: murB (ESZ54_09395, A0A4S3B302)
  UDP-N-acetyl-alpha-D-muramate + NADP(+) = UDP-N-acetyl-3-O-(1-carboxyvinyl)-alpha-D-glucosamine + NADPH + H(+) [RHEA:12248]
Member: glutamate racemase (EC 5.1.1.3). Genes: racE (ESZ54_03605, A0A4S3B4G8)
  L-glutamate = D-glutamate [RHEA:12813]
Member: UDP-N-acetylmuramoyl-L-alanine--D-glutamate ligase (EC 6.3.2.9). Genes: murD (ESZ54_07740, A0A4S3B1D7)
  UDP-N-acetyl-alpha-D-muramoyl-L-alanine + D-glutamate + ATP = UDP-N-acetyl-alpha-D-muramoyl-L-alanyl-D-glutamate + ADP + phosphate + H(+) [RHEA:16429]
Member: UDP-N-acetylglucosamine 1-carboxyvinyltransferase (EC 2.5.1.7). Genes: murA (ESZ54_01355, A0A4S3B702), murA (ESZ54_01970, A0A4S3B9X1)
  phosphoenolpyruvate + UDP-N-acetyl-alpha-D-glucosamine = UDP-N-acetyl-3-O-(1-carboxyvinyl)-alpha-D-glucosamine + phosphate [RHEA:18681]
Member: phospho-N-acetylmuramoyl-pentapeptide-transferase (EC 2.7.8.13). Genes: mraY (ESZ54_07745, A0A4S3B244)
  UDP-N-acetyl-alpha-D-muramoyl-L-alanyl-gamma-D-glutamyl-L-lysyl-D-alanyl-D-alanine + di-trans,octa-cis-undecaprenyl phosphate = Mur2Ac(oyl-L-Ala-gamma-D-Glu-L-Lys-D-Ala-D-Ala)-di-trans,octa-cis-undecaprenyl diphosphate + UMP [RHEA:21920]
Member: undecaprenyldiphospho-muramoylpentapeptide beta-N-acetylglucosaminyltransferase (EC 2.4.1.227). Genes: murG (ESZ54_07735, A0A4S3B4V3)
  Mur2Ac(oyl-L-Ala-gamma-D-Glu-L-Lys-D-Ala-D-Ala)-di-trans,octa-cis-undecaprenyl diphosphate + UDP-N-acetyl-alpha-D-glucosamine = beta-D-GlcNAc-(1->4)-Mur2Ac(oyl-L-Ala-gamma-D-Glu-L-Lys-D-Ala-D-Ala)-di-trans,octa-cis-undecaprenyl diphosphate + UDP + H(+) [RHEA:23192]
Member: UDP-N-acetylmuramate--L-alanine ligase (EC 6.3.2.8). Genes: murC (ESZ54_03645, A0A4V3TV75)
  UDP-N-acetyl-alpha-D-muramate + L-alanine + ATP = UDP-N-acetyl-alpha-D-muramoyl-L-alanine + ADP + phosphate + H(+) [RHEA:23372]
Member: UDP-N-acetylmuramoyl-tripeptide--D-alanyl-D-alanine ligase (EC 6.3.2.10). Genes: murF (ESZ54_06865, A0A4V3TV04)
  D-alanyl-D-alanine + UDP-N-acetyl-alpha-D-muramoyl-L-alanyl-gamma-D-glutamyl-meso-2,6-diaminopimelate + ATP = UDP-N-acetyl-alpha-D-muramoyl-L-alanyl-gamma-D-glutamyl-meso-2,6-diaminopimeloyl-D-alanyl-D-alanine + ADP + phosphate + H(+) [RHEA:28374]
  UDP-N-acetyl-alpha-D-muramoyl-L-alanyl-gamma-D-glutamyl-L-lysine + D-alanyl-D-alanine + ATP = UDP-N-acetyl-alpha-D-muramoyl-L-alanyl-gamma-D-glutamyl-L-lysyl-D-alanyl-D-alanine + ADP + phosphate + H(+) [RHEA:16085]
Member: lipid II isoglutaminyl synthase (glutamine-hydrolyzing) (EC 6.3.5.13); glutaminase (EC 3.5.1.2). Genes: gatD (ESZ54_12310, A0A4V3TUS4)
  beta-D-GlcNAc-(1->4)-Mur2Ac(oyl-L-Ala-gamma-D-Glu-L-Lys-D-Ala-D-Ala)-di-trans,octa-cis-undecaprenyl diphosphate + L-glutamine + ATP + H2O = beta-D-GlcNAc-(1->4)-Mur2Ac(oyl-L-Ala-D-isoglutaminyl-L-Lys-D-Ala-D-Ala)-di-trans,octa-cis-undecaprenyl diphosphate + L-glutamate + ADP + phosphate + H(+) [RHEA:57928]
  L-glutamine + H2O = L-glutamate + NH4(+) [RHEA:15889]
Member: lipid II isoglutaminyl synthase (glutamine-hydrolyzing) (EC 6.3.5.13). Genes: murT (ESZ54_12315, A0A4S3B2X5)
  beta-D-GlcNAc-(1->4)-Mur2Ac(oyl-L-Ala-gamma-D-Glu-L-Lys-D-Ala-D-Ala)-di-trans,octa-cis-undecaprenyl diphosphate + L-glutamine + ATP + H2O = beta-D-GlcNAc-(1->4)-Mur2Ac(oyl-L-Ala-D-isoglutaminyl-L-Lys-D-Ala-D-Ala)-di-trans,octa-cis-undecaprenyl diphosphate + L-glutamate + ADP + phosphate + H(+) [RHEA:57928]
  beta-D-GlcNAc-(1->4)-Mur2Ac(oyl-L-Ala-gamma-D-Glu-L-Lys-D-Ala-D-Ala)-di-trans,octa-cis-undecaprenyl diphosphate + ATP = beta-D-GlcNAc-(1->4)-Mur2Ac(oyl-L-Ala-gamma-D-O-P-Glu-L-Lys-D-Ala-D-Ala)-di-trans,octa-cis-undecaprenyl diphosphate + ADP [RHEA:59488]
  beta-D-GlcNAc-(1->4)-Mur2Ac(oyl-L-Ala-gamma-D-O-P-Glu-L-Lys-D-Ala-D-Ala)-di-trans,octa-cis-undecaprenyl diphosphate + NH4(+) = beta-D-GlcNAc-(1->4)-Mur2Ac(oyl-L-Ala-D-isoglutaminyl-L-Lys-D-Ala-D-Ala)-di-trans,octa-cis-undecaprenyl diphosphate + phosphate + H(+) [RHEA:57932]
Other members. Genes: ESZ54_11370 (A0A4S3AZL7), murE (ESZ54_04650, A0A4S3B3X6)

Pathway: peptidoglycan biosynthesis (cell wall biogenesis) in Vagococcus silagei.
